MapMan bin: RNA processing > organelle machinery > pre-mRNA splicing > plastidial RNA splicing > splicing factor (CFM3)
Species: Beta vulgaris
Database: MapMan bin assignment (PLAZA 5.0)
Identifier: 16.11.4.1.3
Parent bin: RNA processing > organelle machinery > pre-mRNA splicing > plastidial RNA splicing

Genes assigned to this bin (1):
- EL10Ac3g07441
